A KEGG organism pathway
Organism: Xiashengella succiniciproducens (Prokaryotes > Bacteria > Bacteroidota > Xiashengella)
Projected from a reference pathway through KEGG orthologs, so not all of it need apply to this organism.

## Interactions and regulation (reference wiring, genes placed by orthology)
Orthophosphate is linked to the complex of M9189_08430 [pstB] + M9189_08425 [pstA] + pstC + M9189_08415 [pstS] (relation type not given).
Lipopolysaccharide is linked to the complex of M9189_05480 [wzt] + M9189_05485 [wzm] (relation type not given).
Molybdate is linked to M9189_12590 [modA] (relation type not given).
Lipoprotein is linked to the complex of M9189_11310 [lolD] + M9189_02515 [lolC_E_F]/M9189_12850 [lolC_E_F] (relation type not given).
Lipopolysaccharide is linked to the complex of lptB + M9189_10780 [lptG] + M9189_03820 [lptF] (relation type not given).
Phospholipid is linked to the complex of M9189_08665 [mlaF]/M9189_12380 [mlaF] + M9189_08660 [mlaE]/M9189_12385 [mlaE] + M9189_05290 [mlaD]/M9189_08650 [mlaD] (relation type not given).
Vitamin B12 is linked to M9189_03645 [btuF] (relation type not given).
Zinc cation is linked to the complex of M9189_01380 [znuC] + M9189_01375 [znuB] + M9189_01385 [znuA] (relation type not given).
D-Xylose is linked to M9189_08155 [xylF] (relation type not given).

## Genes
M9189_12590: substrate-binding domain-containing protein [K02020]
M9189_05290: MlaD family protein [K02067]
M9189_08650: MlaD family protein [K02067]
M9189_08660: MlaE family lipid ABC transporter permease subunit [K02066]
M9189_12385: ABC transporter permease [K02066]
M9189_08665: ATP-binding cassette domain-containing protein [K02065]
M9189_12380: ATP-binding cassette domain-containing protein [K02065]
M9189_08155: substrate-binding domain-containing protein [K10543]
M9189_08415: substrate-binding domain-containing protein [K02040]
pstC (M9189_08420): phosphate ABC transporter permease subunit PstC [K02037]
M9189_08425: ABC transporter permease subunit [K02038]
M9189_08430: phosphate ABC transporter ATP-binding protein [K02036; EC 7.3.2.1]
M9189_03645: helical backbone metal receptor [K06858]
M9189_01385: zinc ABC transporter substrate-binding protein [K09815]
M9189_01375: metal ABC transporter permease [K09816]
M9189_01380: ABC transporter ATP-binding protein [K09817; EC 7.2.2.20]
M9189_05485: ABC transporter permease [K09690]
M9189_05480: ABC transporter ATP-binding protein [K09691; EC 7.5.2.14]
M9189_02515: ABC transporter permease [K09808]
M9189_12850: FtsX-like permease family protein [K09808]
M9189_11310: ABC transporter ATP-binding protein [K09810; EC 7.6.2.-]
M9189_03820: LptF/LptG family permease [K07091]
M9189_10780: LptF/LptG family permease [K11720]
lptB (M9189_01535): LPS export ABC transporter ATP-binding protein [K06861; EC 7.5.2.5]
M9189_00255: ABC transporter permease [K09811]
M9189_05765: ATP-binding cassette domain-containing protein [K09812]
M9189_07745: ABC transporter ATP-binding protein/permease [K11085; EC 7.5.2.6]
M9189_04330: ABC transporter ATP-binding protein/permease [K18889]
M9189_04335: ABC transporter ATP-binding protein/permease [K18890]
M9189_03025: ABC transporter permease [K05685; EC 7.6.2.-]

Name of this pathway: ABC transporters - Xiashengella succiniciproducens
KEGG pathway alkq02010
Class: Environmental Information Processing > Membrane transport

The ATP-binding cassette (ABC) transporters form one of the largest known protein families, and are widespread in bacteria, archaea, and eukaryotes. They couple ATP hydrolysis to active transport of a wide variety of substrates such as ions, sugars, lipids, sterols, peptides, proteins, and drugs. The structure of a prokaryotic ABC transporter usually consists of three components; typically two integral membrane proteins each having six transmembrane segments, two peripheral proteins that bind and hydrolyze ATP, and a periplasmic (or lipoprotein) substrate-binding protein. Many of the genes for the three components form operons as in fact observed in many bacterial and archaeal genomes. On the other hand, in a typical eukaryotic ABC transporter, the membrane spanning protein and the ATP-binding protein are fused, forming a multi-domain protein with the membrane-spanning domain (MSD) and the nucleotide-binding domain (NBD).
